MapMan bin: Cell wall organisation > cell wall proteins > expansin activities > beta-class expansin
Species: Medicago truncatula
Database: MapMan bin assignment (PLAZA 5.0)
Identifier: 21.4.2.3
Parent bin: Cell wall organisation > cell wall proteins > expansin activities

Genes assigned to this bin (3):
- Medtr0122s0020
- Medtr2g090270
- Medtr2g090265
